Riboflavin/FAD biosynthesis in Stella humosa ATCC 43930

Genome GCF_006738645.1 (Alphaproteobacteria); 8 of 12 orthologous groups present.

- ribA, GTP cyclohydrolase II (COG0807; EC 3.5.4.25): STVA_RS12115 (WP_123688199.1, 373 aa), STVA_RS26450 (WP_123690440.1, 381 aa)
  GTP + 4 H2O = 2,5-diamino-6-hydroxy-4-(5-phosphoribosylamino)-pyrimidine + formate + 2 phosphate + 3 H(+)
- ArfB, 2-amino-5-formylamino-6-ribosylaminopyrimidin-4-one 5'-monophosphate deformylase (COG1402; EC 3.5.1.102): STVA_RS11125 (WP_170216290.1, 265 aa), STVA_RS25095 (WP_123690902.1, 247 aa)
  2-amino-5-formylamino-6-(5-phospho-D-ribosylamino)pyrimidin-4(3H)-one + H2O = 2,5-diamino-6-(1-D-ribosylamino)pyrimidin-4(3H)-one 5'-phosphate + formate + H(+)
- RibD1, Diaminohydroxyphosphoribosylaminopyrimidine deaminase (COG0117; EC 3.5.4.26): STVA_RS12105 (WP_123688197.1, 363 aa)
  2,5-diamino-6-hydroxy-4-(5-phosphoribosylamino)-pyrimidine + H2O + H(+) = 5-amino-6-(5-phospho-D-ribosylamino)uracil + NH4(+)
- RibD2, 5-amino-6-(5-phosphoribosylamino)uracil reductase (COG1985; EC 1.1.1.193): STVA_RS12105 (WP_123688197.1, 363 aa), STVA_RS17640 (WP_245978488.1, 280 aa)
  5-amino-6-(5-phospho-D-ribitylamino)uracil + NADP(+) = 5-amino-6-(5-phospho-D-ribosylamino)uracil + NADPH + H(+)
- RibB, 3,4-dihydroxy-2-butanone 4-phosphate synthase (COG0108; EC 4.1.99.12): STVA_RS12115 (WP_123688199.1, 373 aa), STVA_RS26450 (WP_123690440.1, 381 aa)
  D-ribulose 5-phosphate = (2S)-2-hydroxy-3-oxobutyl phosphate + formate + H(+)
- RibE, 6,7-dimethyl-8-ribityllumazine synthase (COG0054; EC 2.5.1.78): STVA_RS12120 (WP_123688200.1, 152 aa), STVA_RS17555 (WP_123693685.1, 153 aa)
  (2S)-2-hydroxy-3-oxobutyl phosphate + 5-amino-6-(D-ribitylamino)uracil = 6,7-dimethyl-8-(1-D-ribityl)lumazine + phosphate + 2 H2O + H(+)
- RibC, Riboflavin synthase (COG0307; EC 2.5.1.9): STVA_RS12110 (WP_123688198.1, 197 aa)
  2 6,7-dimethyl-8-(1-D-ribityl)lumazine + H(+) = 5-amino-6-(D-ribitylamino)uracil + riboflavin
- RibF1, FAD synthase (COG0196; EC 2.7.7.2): STVA_RS26040 (WP_123690588.1, 314 aa)
  FMN + ATP + H(+) = FAD + diphosphate
Not found in this genome: gch3 (COG2429), RibCA (COG1731), RifK (COG1339), RibL (COG0615)
